MapMan bin: Lipid metabolism > lipid trafficking > endoplasmic reticulum-plastid lipid transfer > lipid trafficking cofactor (TGD4)
Species: Oryza brachyantha
Database: MapMan bin assignment (PLAZA 5.0)
Identifier: 5.8.2.3
Parent bin: Lipid metabolism > lipid trafficking > endoplasmic reticulum-plastid lipid transfer

Genes assigned to this bin (1):
- OB01G19600
